Pyridoxal 5'-phosphate salvage in Filimonas effusa

Class: Cofactor metabolism. Proteins placed by automatic annotation (unreviewed entries).

Sub-pathway: pyridoxal 5'-phosphate from pyridoxine 5'-phosphate
Step 1 of 1: pyridoxal 5'-phosphate synthase (EC 1.4.3.5). Genes: pdxH (ESB13_21385, A0A4Q1D1Z9)
  pyridoxine 5'-phosphate + O2 = pyridoxal 5'-phosphate + H2O2 [RHEA:15149]
  pyridoxamine 5'-phosphate + O2 + H2O = pyridoxal 5'-phosphate + H2O2 + NH4(+) [RHEA:15817]
